RNA biosynthesis > transcriptional regulation > C2C2 transcription factor superfamily
Oryza sativa ssp. indica, MapMan bin assignment (PLAZA 5.0)

Identifier: 15.5.1
Parent bin: RNA biosynthesis > transcriptional regulation
Child terms with annotated genes: RNA biosynthesis > transcriptional regulation > C2C2 transcription factor superfamily > transcription factor (BBX-DBB) (10); RNA biosynthesis > transcriptional regulation > C2C2 transcription factor superfamily > transcription factor (BBX-CO) (13); RNA biosynthesis > transcriptional regulation > C2C2 transcription factor superfamily > GATA trancription factor families (21); RNA biosynthesis > transcriptional regulation > C2C2 transcription factor superfamily > transcription factor (YABBY) (8); RNA biosynthesis > transcriptional regulation > C2C2 transcription factor superfamily > transcription factor (DOF) (24)

RNA biosynthesis > transcriptional regulation > C2C2 transcription factor superfamily > transcription factor (BBX-DBB) (10):
OsR498G0100364900.01, OsR498G0204269300.01, OsR498G0204418300.01, OsR498G0408819400.01, OsR498G0408992300.01, OsR498G0509981100.01, OsR498G0611638500.01, OsR498G0613296500.01, OsR498G0917834200.01, OsR498G1221107500.01

RNA biosynthesis > transcriptional regulation > C2C2 transcription factor superfamily > transcription factor (BBX-CO) (13):
- OsR498G0202971900.01
- OsR498G0204282700.01
- OsR498G0204681300.01
- OsR498G0204708800.01
- OsR498G0306913700.01
- OsR498G0408832700.01
- OsR498G0612055300.01
- OsR498G0612090700.01
- OsR498G0612192000.01
- OsR498G0613250500.01
- OsR498G0714919400.01
- OsR498G0816533200.01
- OsR498G0917780800.01

RNA biosynthesis > transcriptional regulation > C2C2 transcription factor superfamily > GATA trancription factor families (21):
OsR498G0100884100.01, OsR498G0101701800.01, OsR498G0101982800.01, OsR498G0102790200.01, OsR498G0202973700.01, OsR498G0203233000.01, OsR498G0204416700.01, OsR498G0204972300.01, OsR498G0305222100.01, OsR498G0306812800.01, OsR498G0307002400.01, OsR498G0307315700.01, OsR498G0408990100.01, OsR498G0409012600.01, OsR498G0511197500.01, OsR498G0511360600.01, OsR498G0511398700.01, OsR498G0613248200.01, OsR498G1019180300.01, OsR498G1120395000.01, OsR498G1222141300.01

RNA biosynthesis > transcriptional regulation > C2C2 transcription factor superfamily > transcription factor (YABBY) (8):
- OsR498G0306675300.01
- OsR498G0204408000.01
- OsR498G1019015000.01
- OsR498G0305454900.01
- OsR498G1222129900.01
- OsR498G0714608700.01
- OsR498G0713561300.01
- OsR498G0408970400.01

RNA biosynthesis > transcriptional regulation > C2C2 transcription factor superfamily > transcription factor (DOF) (24):
OsR498G0100324300.01 OsR498G0100606400.01 OsR498G0100658300.01 OsR498G0102026800.01 OsR498G0102397600.01 OsR498G0203342200.01 OsR498G0204506800.01 OsR498G0204622600.01 OsR498G0305296300.01 OsR498G0305677200.01 OsR498G0306570800.01 OsR498G0307100600.01 OsR498G0307287900.01 OsR498G0409494000.01 OsR498G0509593800.01 OsR498G0510927500.01 OsR498G0612148100.01 OsR498G0713848400.01 OsR498G0714981800.01 OsR498G0816360300.01 OsR498G0917678300.01 OsR498G1018680400.01 OsR498G1018979800.01 OsR498G1221906500.01
